Organism: Bartonella koehlerae C-29. Proteins placed by automatic annotation (unreviewed entries).

Sub-pathway: glutathione from L-cysteine and L-glutamate
Step 2 of 2: glutathione synthase (EC 6.3.2.3). Genes: gshB (O9A_00534, A0A067WA28)
  gamma-L-glutamyl-L-cysteine + glycine + ATP = glutathione + ADP + phosphate + H(+) [RHEA:13557]

Pathway: glutathione biosynthesis (sulfur metabolism) in Bartonella koehlerae C-29.
